A KEGG organism pathway
Organism: Thermosipho africanus (Prokaryotes > Bacteria > Thermotogota > Thermosipho)
Derived from the reference map by orthology, which does not show that the pathway is active here.

[Genes]
* THA_150: transcription-repair coupling factor [K03723; EC 5.6.2.4]
* uvrA (THA_403): excinuclease ABC, A subunit [K03701]
* uvrB (THA_143): excinuclease ABC, B subunit [K03702]
* uvrC (THA_34): excinuclease ABC, C subunit [K03703]
* THA_998: ATP-dependent DNA helicase [K03657; EC 5.6.2.4]
* THA_211: DNA polymerase I [K02335; EC 2.7.7.7]
* ligA (THA_1772): DNA ligase, NAD-dependent [K01972; EC 6.5.1.2]

Name of this pathway: Nucleotide excision repair - Thermosipho africanus
KEGG pathway taf03420
Class: Genetic Information Processing > Replication and repair
